A KEGG organism pathway
Organism: Candidatus Xiphinematobacter sp. Idaho Grape (Prokaryotes > Bacteria > Verrucomicrobiota > Xiphinematobacter)
Derived from the reference map by orthology, which does not show that the pathway is active here.

[Genes]
pstS (AMD24_00621): Phosphate-binding protein PstS precursor [K02040]
mdtA (AMD24_00546): Multidrug resistance protein MdtA precursor [K07799]
mdtB (AMD24_00547): Multidrug resistance protein MdtB [K07788]
ctaA (AMD24_00039): Heme A synthase [K02259; EC 1.17.99.9]
glnB (AMD24_00167): Nitrogen regulatory protein P-II [K04751]
rpoN (AMD24_00291): RNA polymerase sigma-54 factor [K03092]
petB (AMD24_00180): Cytochrome b6 [K00412]
tolC (AMD24_00114): Outer membrane protein TolC precursor [K12340]

Name of this pathway: Two-component system - Candidatus Xiphinematobacter sp. Idaho Grape
KEGG pathway xii02020
Class: Environmental Information Processing > Signal transduction

Two-component signal transduction systems enable bacteria to sense, respond, and adapt to changes in their environment or in their intracellular state. Each two-component system consists of a sensor protein-histidine kinase (HK) and a response regulator (RR). In the prototypical two-component pathway, the sensor HK phosphorylates its own conserved His residue in response to a signal(s) in the environment. Subsequently, the phosphoryl group of HK is transferred onto a specific Asp residue on the RR. The activated RR can then effect changes in cellular physiology, often by regulating gene expression. Two-component pathways thus often enable cells to sense and respond to stimuli by inducing changes in transcription.
